L-tryptophan biosynthesis in Emergomyces africanus

Class: Amino-acid biosynthesis. Proteins placed by automatic annotation (unreviewed entries).

Sub-pathway: L-tryptophan from chorismate
Step 4 of 5: indole-3-glycerol-phosphate synthase (EC 4.1.1.48); phosphoribosylanthranilate isomerase (EC 5.3.1.24); anthranilate synthase (EC 4.1.3.27). Genes: ACJ72_01736 (A0A1B7P4F3)
  1-(2-carboxyphenylamino)-1-deoxy-D-ribulose 5-phosphate + H(+) = (1S,2R)-1-C-(indol-3-yl)glycerol 3-phosphate + CO2 + H2O [RHEA:23476]
  N-(5-phospho-beta-D-ribosyl)anthranilate = 1-(2-carboxyphenylamino)-1-deoxy-D-ribulose 5-phosphate [RHEA:21540]
  chorismate + L-glutamine = anthranilate + pyruvate + L-glutamate + H(+) [RHEA:21732]
Step 5 of 5: tryptophan synthase (EC 4.2.1.20). Genes: ACJ72_06630 (A0A1B7NQI8)
  (1S,2R)-1-C-(indol-3-yl)glycerol 3-phosphate + L-serine = D-glyceraldehyde 3-phosphate + L-tryptophan + H2O [RHEA:10532]

Not placed at a step:
Other members. Genes: ACJ72_02527 (A0A1B7P275)
